Riboflavin/FAD biosynthesis in Acidiferrobacter SPIII 3

Genome GCF_003184265.1 (Gammaproteobacteria); 7 of 12 orthologous groups present.

- ribA, GTP cyclohydrolase II (COG0807; EC 3.5.4.25): C4901_RS11370 (WP_110137425.1, 370 aa), C4901_RS13500 (WP_110137777.1, 413 aa)
- RibD1, Diaminohydroxyphosphoribosylaminopyrimidine deaminase (COG0117; EC 3.5.4.26): C4901_RS11390 (WP_205735965.1, 359 aa)
- RibD2, 5-amino-6-(5-phosphoribosylamino)uracil reductase (COG1985; EC 1.1.1.193): C4901_RS11390 (WP_205735965.1, 359 aa), C4901_RS14945 (WP_110138009.1, 270 aa)
- RibB, 3,4-dihydroxy-2-butanone 4-phosphate synthase (COG0108; EC 4.1.99.12): C4901_RS11370 (WP_110137425.1, 370 aa)
- RibE, 6,7-dimethyl-8-ribityllumazine synthase (COG0054; EC 2.5.1.78): C4901_RS11365 (WP_110137424.1, 159 aa)
- RibC, Riboflavin synthase (COG0307; EC 2.5.1.9): C4901_RS11385 (WP_110137428.1, 201 aa)
- RibF1, FAD synthase (COG0196; EC 2.7.7.2): C4901_RS05170 (WP_110136429.1, 313 aa)
Not found in this genome: gch3 (COG2429), ArfB (COG1402), RibCA (COG1731), RifK (COG1339), RibL (COG0615)
